Beta-alanine biosynthesis in Rattus norvegicus

Class: Amino-acid biosynthesis. Proteins placed by automatic annotation (unreviewed entries).

Member: dihydropyrimidine dehydrogenase (NADP(+)) (EC 1.3.1.2). Genes: Dpyd (F1M891)
  5,6-dihydrothymine + NADP(+) = thymine + NADPH + H(+) [RHEA:58284]
  5,6-dihydrouracil + NADP(+) = uracil + NADPH + H(+) [RHEA:18093]
